Organism: Citrullus lanatus subsp. vulgaris cv. Charleston Gray
Source: WatermelonCyc enzyme list, placed on PMN pathways by enzyme name (computationally predicted pathway/genome database)

Reaction steps:
1. geranylgeranyl diphosphate => (-)-ent-copalyl diphosphate (EC 5.5.1.13)
   enzyme: ent-copalyl diphosphate synthase, encoded by CLCG07G000310
2. (-)-ent-copalyl diphosphate => diphosphate + ent-kaurene (EC 4.2.3.19)
   enzyme: ent-kaurene synthase, encoded by CLCG09G022850
3. H+ + ent-kaurene + dioxygen + NADPH => H2O + NADP+ + ent-kaurenol (EC 1.14.13.78)
   enzyme: ent-kaur-16-ene oxidase, encoded by CLCG05G019490
4. ent-kaurenol + NADPH + H+ + dioxygen => ent-kaurenal + NADP+ + 2 H2O (EC 1.14.13.78)
   enzyme: ent-kaurenol 19-dehydrogenase, encoded by CLCG05G019490
5. ent-kaurenal + NADPH + dioxygen => ent-kaur-16-en-19-oate + NADP+ + H2O (EC 1.14.13.78)
   enzyme: ent-kaurenal 19-hydroxylase, encoded by CLCG05G019490
6. H+ + ent-kaur-16-en-19-oate + dioxygen + NADPH => ent-7α-hydroxykaur-16-en-19-oate + H2O + NADP+ (EC 1.14.13.79)
   enzyme: ent-kaurenoate monooxygenase, encoded by CLCG05G002690, CLCG06G000730
7. ent-7α-hydroxykaur-16-en-19-oate + NADPH + H+ + dioxygen => gibberellin A12-aldehyde + NADP+ + 2 H2O (EC 1.14.13.79)
   no enzyme is linked to this step in the database
8. gibberellin A12-aldehyde + NADPH + dioxygen => gibberellin A12 + NADP+ + H2O (EC 1.14.13.79)
   enzyme: GA12-aldehyde monooxygenase, encoded by CLCG05G002690, CLCG06G000730

Genes (5): CLCG07G000310, CLCG09G022850, CLCG05G019490, CLCG05G002690, CLCG06G000730

Pathway name: superpathway of gibberellin GA12 biosynthesis

Identifier: PWY-5053
Pathway class: Gibberellin and Gibberellin Precursor Biosynthesis
Sub-pathways: GA12 biosynthesis; ent-kaurene biosynthesis I
Linked pathways: geranylgeranyl diphosphate -> geranylgeranyl diphosphate biosynthesis
Evidence in the reference record: computational

Summary (from the reference record of this pathway):
Note: The existence of this superpathway in poplar has been computationally predicted. A preliminary review by a curator indicates that the pathway might be relevant in poplar. Most importantly, GA12, which is derived from ent-kaurene, and many of its downstream products have been detected in Populus species [PMID 10888850, 11941469, 11867101, 19228336] and the steps of GA12 biosynthesis appear to be conserved among higher plants [PMID 16236158]. In addition, there is evidence for the transcription of a putative ent-copalyl diphosphate synthase in Populus tremula [PMID 16236158]. Nevertheless, the existence of this pathway in poplar has not been experimentally verified. For more information on the pathway please refer to the corresponding PlantCyc pathway linked to this page and please refer to the component subpathways linked to this pathway.
